KBase model GCF_000219175.1: Citrate cycle (TCA cycle)
Organism: Candidatus Moranella endobia PCIT
3 reactions and 2 genes.
The model file names no subsystems; reactions are grouped by the subsystem or pathway that their identifiers have in BiGG, VMH, KEGG or MetaCyc, so a group may be only a fragment of its pathway.

1. Succinate:CoA ligase (ADP-forming), EC 6.2.1.5
   ATP + CoA + Succinate ⇌ ADP + Phosphate + Succinyl-CoA  (cytosol)
   Genes: MEPCIT_RS00440 and MEPCIT_RS00445

2. acetyl-CoA:oxaloacetate C-acetyltransferase [(pro-S)-carboxymethyl-forming, ADP-phosphorylating], EC 2.3.3.8
   ADP + Phosphate + Acetyl-CoA + Oxaloacetate → ATP + CoA + Citrate  (cytosol)

3. (S)-malate hydro-lyase (fumarate-forming), EC 4.2.1.2
   L-Malate → H2O + Fumarate  (cytosol)

Genes: MEPCIT_RS00440, MEPCIT_RS00445